L-alanine degradation via dehydrogenase pathway in Cellulomonas composti

Class: Amino-acid degradation. Proteins placed by automatic annotation (unreviewed entries).

Sub-pathway: NH(3) and pyruvate from L-alanine
Step 1 of 1: alanine dehydrogenase (EC 1.4.1.1). Genes: ald (CCO02nite_00830, A0A511J601)
  L-alanine + NAD(+) + H2O = pyruvate + NH4(+) + NADH + H(+) [RHEA:18405]
